Protoporphyrin-IX biosynthesis in Vibrio ezurae NBRC 102218

Class: Porphyrin-containing compound metabolism. Proteins placed by automatic annotation (unreviewed entries).

Sub-pathway: 5-aminolevulinate from L-glutamyl-tRNA(Glu)
Step 1 of 2: glutamyl-tRNA reductase (EC 1.2.1.70). Genes: hemA (VEZ01S_32_00060, U3B2W3)
  (S)-4-amino-5-oxopentanoate + tRNA(Glu) + NADP(+) = L-glutamyl-tRNA(Glu) + NADPH + H(+) [RHEA:12344]
Step 2 of 2: glutamate-1-semialdehyde 2,1-aminomutase (EC 5.4.3.8). Genes: hemL (VEZ01S_02_00580, U3AZ28)
  (S)-4-amino-5-oxopentanoate = 5-aminolevulinate [RHEA:14265]

Sub-pathway: coproporphyrinogen-III from 5-aminolevulinate
Step 1 of 4: porphobilinogen synthase (EC 4.2.1.24). Genes: hemB (VEZ01S_37_00540, U3CH00)
  2 5-aminolevulinate = porphobilinogen + 2 H2O + H(+) [RHEA:24064]
Step 2 of 4: hydroxymethylbilane synthase (EC 2.5.1.61). Genes: hemC (VEZ01S_37_00060, U3AKJ0)
  4 porphobilinogen + H2O = hydroxymethylbilane + 4 NH4(+) [RHEA:13185]
Step 3 of 4: uroporphyrinogen-III synthase (EC 4.2.1.75). Genes: hemD (VEZ01S_37_00050, U3B3C2)
  hydroxymethylbilane = uroporphyrinogen III + H2O [RHEA:18965]
Step 4 of 4: uroporphyrinogen decarboxylase (EC 4.1.1.37). Genes: hemE (VEZ01S_45_01060, U3B4V2)
  uroporphyrinogen III + 4 H(+) = coproporphyrinogen III + 4 CO2 [RHEA:19865]

Sub-pathway: protoporphyrinogen-IX from coproporphyrinogen-III (AdoMet route)
Step 1 of 1: coproporphyrinogen dehydrogenase (EC 1.3.98.3). Genes: hemN (VEZ01S_37_00620, U3B4X7)
  coproporphyrinogen III + 2 S-adenosyl-L-methionine = protoporphyrinogen IX + 2 5'-deoxyadenosine + 2 L-methionine + 2 CO2 [RHEA:15425]

Sub-pathway: protoporphyrinogen-IX from coproporphyrinogen-III (O2 route)
Step 1 of 1: coproporphyrinogen oxidase (EC 1.3.3.3). Genes: hemF (VEZ01S_51_00270, U3CIZ9)
  coproporphyrinogen III + O2 + 2 H(+) = protoporphyrinogen IX + 2 CO2 + 2 H2O [RHEA:18257]

Sub-pathway: protoporphyrin-IX from protoporphyrinogen-IX
Step 1 of 1: protoporphyrinogen IX dehydrogenase (quinone) (EC 1.3.5.3). Genes: hemG (VEZ01S_50_00010, U3B561)
  protoporphyrinogen IX + 3 a ubiquinone = protoporphyrin IX + 3 a ubiquinol [RHEA:63936]
  protoporphyrinogen IX + 3 a quinone = protoporphyrin IX + 3 a quinol [RHEA:65032]
  protoporphyrinogen IX + 3 a menaquinone = protoporphyrin IX + 3 a menaquinol [RHEA:27409]
